N(7)-methylguanine-tRNA biosynthesis in Simiduia agarivorans SA1 = DSM 21679

Class: tRNA modification. Proteins placed by automatic annotation (unreviewed entries).

Member: tRNA (guanine(46)-N(7))-methyltransferase (EC 2.1.1.33). Genes: trmB (M5M_12910, K4KKS3)
  guanosine(46) in tRNA + S-adenosyl-L-methionine = N(7)-methylguanosine(46) in tRNA + S-adenosyl-L-homocysteine [RHEA:42708]
